D-xylose degradation in Aspergillus arachidicola

Class: Carbohydrate metabolism. Proteins placed by automatic annotation (unreviewed entries).

Member: D-xylose reductase (NADH) (EC 1.1.1.430); D-xylose reductase [NAD(P)H] (EC 1.1.1.307); D-xylose reductase (NADPH) (EC 1.1.1.431). Genes: AARAC_010905 (A0A2G7FGH7)
  xylitol + NAD(+) = D-xylose + NADH + H(+) [RHEA:27441]
  xylitol + NADP(+) = D-xylose + NADPH + H(+) [RHEA:27445]
